Pathway: Quorum sensing - Limnobaculum parvum
KEGG pathway lpv02024
Organism: Limnobaculum parvum (Prokaryotes > Bacteria > Enterobacteria > Limnobaculum)
Genes are placed on KEGG's reference pathway by orthology. The organism may not use every step.
Class: Cellular Processes > Cellular community - prokaryotes

Quorum sensing (QS) is a regulatory system that allows bacteria to share information about cell density and adjust gene expression accordingly. All QS bacteria produce and release chemical signal molecules called autoinducers (AIs) that increase in concentration as a function of cell density. The most commonly studied AIs belong to one of the following three categories: acylated homoserine lactones, also referred to as AI-1, used by Gram-negative bacteria; peptide signals, used by Gram-positive bacteria; and AI-2, used by both Gram-negative and Gram-positive bacteria. QS can be divided into at least 4 steps: production of AIs by the bacterial cell; release of AIs, either actively or passively, into the surrounding environment; recognition of AIs by specific receptors; and leading to changes in gene regulation once they exceed a threshold concentration. The processes controlled by QS include virulence, competence, conjugation, antibiotic production, motility, sporulation, and biofilm formation.

## Interactions and regulation (reference wiring, genes placed by orthology)
Key: -> activation, -| inhibition, => induced expression, =| repressed expression, --- binding, -+- dissociation, ..> indirect effect, -/- lost interaction, ... state change.
HYN51_01255 [qseC]/HYN51_01265 [qseC] -> HYN51_01250 [qseB]/HYN51_01260 [qseB]; HYN51_07715 [kdpE]; HYN51_13835 [glrR] (phosphorylation)
HYN51_13825 [glrK] -> HYN51_13835 [glrR] (phosphorylation)
HYN51_14710 [luxS] is linked to R-THMF (relation type not given)
HYN51_06750 [expR] => HYN51_06750 [expR]
HYN51_06750 [expR] =| HYN51_06750 [expR]
HYN51_08245 [crp] => HYN51_07825 [zur]

## Genes
HYN51_14710: S-ribosylhomocysteine lyase [K07173; EC 4.4.1.21]
HYN51_11900: RNA chaperone Hfq [K03666]
HYN51_01920: anthranilate synthase component 1 [K01657; EC 4.1.3.27]
HYN51_01925: anthranilate synthase component II [K01658; EC 4.1.3.27]
HYN51_02625: GNAT family N-acetyltransferase [K13061; EC 2.3.1.184]
HYN51_14575: glycosyltransferase family 2 protein [K12990; EC 2.4.1.-]
HYN51_01050: 3-deoxy-7-phosphoheptulonate synthase [K01626; EC 2.5.1.54]
HYN51_03125: 3-deoxy-7-phosphoheptulonate synthase [K01626; EC 2.5.1.54]
HYN51_14045: 3-deoxy-7-phosphoheptulonate synthase [K01626; EC 2.5.1.54]
HYN51_01255: two-component system sensor histidine kinase QseC [K07645; EC 2.7.13.3]
HYN51_01265: two-component system sensor histidine kinase QseC [K07645; EC 2.7.13.3]
HYN51_01250: response regulator [K07666]
HYN51_01260: response regulator [K07666]
HYN51_13825: sensor histidine kinase [K07711; EC 2.7.13.3]
HYN51_13835: two-component system response regulator GlrR [K07715]
HYN51_07715: two-component system response regulator KdpE [K07667]
HYN51_06750: LuxR family transcriptional regulator [K19734]
HYN51_10335: type I secretion C-terminal target domain-containing protein [K20276]
HYN51_10365: hypothetical protein [K20276]
HYN51_10395: type I secretion C-terminal target domain-containing protein [K20276]
HYN51_10435: hypothetical protein [K20276]
HYN51_10445: hypothetical protein [K20276]
HYN51_10115: hypothetical protein [K20276]
HYN51_12190: hypothetical protein [K20276]
HYN51_14170: Ig-like domain repeat protein [K20276]
HYN51_05705: long-chain fatty acid--CoA ligase [K01897; EC 6.2.1.3]
HYN51_02085: long-chain-fatty-acid--CoA ligase FadD [K01897; EC 6.2.1.3]
HYN51_08245: cAMP-activated global transcriptional regulator CRP [K10914]
HYN51_07825: transcriptional regulator Zur [K09823]
ribA (HYN51_00690): GTP cyclohydrolase II [K01497; EC 3.5.4.25]
HYN51_15075: bifunctional diaminohydroxyphosphoribosylaminopyrimidine deaminase/5-amino-6-(5-phosphoribosylamino)uracil reductase RibD [K11752; EC 3.5.4.26, 1.1.1.193]
HYN51_11340: ABC transporter substrate-binding protein [K02035]
HYN51_11335: ABC transporter permease [K02033]
HYN51_11330: ABC transporter permease [K02034]
HYN51_11325: ATP-binding cassette domain-containing protein [K02031]
HYN51_11320: ATP-binding cassette domain-containing protein [K02032]
HYN51_10285: membrane protein insertase YidC [K03217]
HYN51_11370: preprotein translocase subunit SecE [K03073]
HYN51_12180: preprotein translocase subunit SecG [K03075]
HYN51_08040: preprotein translocase subunit SecY [K03076]
HYN51_15035: preprotein translocase subunit YajC [K03210]
HYN51_05595: preprotein translocase subunit SecA [K03070; EC 7.4.2.8]
HYN51_08505: signal recognition particle-docking protein FtsY [K03110]
HYN51_08960: protein-export chaperone SecB [K03071]
HYN51_14725: signal recognition particle protein [K03106; EC 3.6.5.4]
